L-phenylalanine biosynthesis in Flavobacterium indicum GPTSA100-9 = DSM 17447

Class: Amino-acid biosynthesis. Proteins placed by automatic annotation (unreviewed entries).

Sub-pathway: phenylpyruvate from prephenate
Step 1 of 1: prephenate dehydratase (EC 4.2.1.51). Genes: pheA (KQS_02525, H8XSB1)
  prephenate + H(+) = 3-phenylpyruvate + CO2 + H2O [RHEA:21648]
